Organism: Falsiruegeria litorea R37. Proteins placed by automatic annotation (unreviewed entries).

Member: UDP-N-acetylglucosamine diphosphorylase (EC 2.7.7.23); glucosamine-1-phosphate N-acetyltransferase (EC 2.3.1.157). Genes: glmU_2 (TRL7639_04505, A0A1Y5TVE4)
  N-acetyl-alpha-D-glucosamine 1-phosphate + UTP + H(+) = UDP-N-acetyl-alpha-D-glucosamine + diphosphate [RHEA:13509]
  alpha-D-glucosamine 1-phosphate + acetyl-CoA = N-acetyl-alpha-D-glucosamine 1-phosphate + CoA + H(+) [RHEA:13725]
Member: UDP-3-O-(3-hydroxymyristoyl)glucosamine N-acyltransferase (EC 2.3.1.191). Genes: lpxD (TRL7639_02044, A0A1Y5SFU0)
  a UDP-3-O-[(3R)-3-hydroxyacyl]-alpha-D-glucosamine + a (3R)-hydroxyacyl-[ACP] = a UDP-2-N,3-O-bis[(3R)-3-hydroxyacyl]-alpha-D-glucosamine + holo-[ACP] + H(+) [RHEA:53836]

Pathway: LPS lipid A biosynthesis (bacterial outer membrane biogenesis) in Falsiruegeria litorea R37.
